A KEGG organism pathway
Organism: Agrobacterium tumefaciens H13-3 (Prokaryotes > Bacteria > Alphaproteobacteria > Agrobacterium)
Genes are placed on KEGG's reference pathway by orthology. The organism may not use every step.

Genes:
* AGROH133_09756: putative DNA helicase protein [K10979]
* AGROH133_09758: hypothetical protein [K10979]
* AGROH133_14505: Ku family containing protein [K10979]
* AGROH133_14506: Ku family containing protein [K10979]
* AGROH133_09757: ATP-dependent DNA ligase [K01971; EC 6.5.1.1]
* AGROH133_14508: ATP-dependent DNA ligase [K01971; EC 6.5.1.1]
* AGROH133_14625: ATP-dependent DNA ligase [K01971; EC 6.5.1.1]

This pathway is Non-homologous end-joining - Agrobacterium tumefaciens H13-3.
KEGG pathway agr03450
Class: Genetic Information Processing > Replication and repair
